UMP biosynthesis via de novo pathway in Heyndrickxia ginsengihumi

Class: Pyrimidine metabolism. Proteins placed by automatic annotation (unreviewed entries).

Sub-pathway: (S)-dihydroorotate from bicarbonate
Step 1 of 3: carbamoyl-phosphate synthase (glutamine-hydrolyzing) (EC 6.3.5.5); glutaminase (EC 3.5.1.2). Genes: carA (G4D61_11430, A0A0A6VAN4), carA (G4D61_01445, A0A0A6VFF6)
  hydrogencarbonate + L-glutamine + 2 ATP + H2O = carbamoyl phosphate + L-glutamate + 2 ADP + phosphate + 2 H(+) [RHEA:18633]
  L-glutamine + H2O = L-glutamate + NH4(+) [RHEA:15889]
Step 1 of 3: carbamoyl-phosphate synthase (glutamine-hydrolyzing) (EC 6.3.5.5); carbamoyl-phosphate synthase (ammonia) (EC 6.3.4.16). Genes: carB (G4D61_01440, A0A0A6Y1P1), carB (G4D61_11425, A0A6M0P8F6)
  hydrogencarbonate + L-glutamine + 2 ATP + H2O = carbamoyl phosphate + L-glutamate + 2 ADP + phosphate + 2 H(+) [RHEA:18633]
  hydrogencarbonate + NH4(+) + 2 ATP = carbamoyl phosphate + 2 ADP + phosphate + 2 H(+) [RHEA:18029]

Sub-pathway: orotate from (S)-dihydroorotate (NAD(+) route)
Step 1 of 1: dihydroorotate dehydrogenase (NAD(+)) (EC 1.3.1.14). Genes: pyrD (G4D61_01430, A0A0A6VD39)
  (S)-dihydroorotate + NAD(+) = orotate + NADH + H(+) [RHEA:13513]
  (S)-dihydroorotate + A = orotate + AH2 [RHEA:18073]

Sub-pathway: UMP from orotate
Step 1 of 2: orotate phosphoribosyltransferase (EC 2.4.2.10). Genes: pyrE (G4D61_01420, A0A0A6VFE7)
  orotidine 5'-phosphate + diphosphate = orotate + 5-phospho-alpha-D-ribose 1-diphosphate [RHEA:10380]
Step 2 of 2: orotidine-5'-phosphate decarboxylase (EC 4.1.1.23). Genes: pyrF (G4D61_01425, A0A0A6VHT9)
  orotidine 5'-phosphate + H(+) = UMP + CO2 [RHEA:11596]

Not placed at a step:
Other members. Genes: pyrK (G4D61_01435, A0A0A6VF40)
